superpathway of pyrimidine ribonucleotides de novo biosynthesis

Organism: Ostreococcus lucimarinus
Source: OlucimarinusCyc enzyme list, placed on PMN pathways by enzyme name (computationally predicted pathway/genome database)

Identifier: PWY0-162
Synonyms: pyrimidine biosynthesis
Pathway class: Pyrimidine Ribonucleotide De Novo Biosynthesis
Part of: superpathway of pyrimidine deoxyribonucleotides de novo biosynthesis
Sub-pathways: UTP and CTP de novo biosynthesis; UMP biosynthesis I
Linked pathways: L-glutamine -> L-glutamine biosynthesis I; L-aspartate -> L-aspartate biosynthesis; CTP -> UTP and CTP dephosphorylation I -> pyrimidine deoxyribonucleotides de novo biosynthesis I
Evidence in the reference record: computational

Summary (from the reference record of this pathway):
General Background Pyrimidine and purine nucleoside triphosphates are the activated precursors of DNA and RNA. The pyrimidine deoxyribonucleoside triphosphates dCTP and dTTP are incorporated into DNA while the ribonucleoside triphosphates CTP and UTP are incorporated into RNA. In addition, their diphosphates form activated derivatives of other molecules, such as UDP-α-D-glucose, CMP-3-deoxy-β-D-manno-octulosonate and dTDP-α-D-fucopyranose, for use in biosynthesis of polysaccharides, glycoproteins and phospholipids [PMID 9576794, 12369616, 16024685, 16669783]. In addition to de novo biosynthesis, salvage pathways reutilize exogenous free bases and nucleosides and some of the resulting pyrimidine nucleotides can enter the de novo biosynthesis pathways (see pyrimidine ribonucleosides salvage I, pyrimidine nucleobases salvage I and pyrimidine deoxyribonucleosides salvage). The de novo biosynthetic pathways consume relatively large amounts of high energy phosphate and reducing power, and thus organisms prefer to use salvage pathways when possible. However, the de novo biosynthetic pathways are necessary when exogenous precursors are limiting. In order to conserve resources, the de novo pathways are regulated both by allosteric enzymes and at the gene expression level. These essential, evolutionarily conserved biosynthetic and salvage pathways are found in both prokaryotes and eukaryotes. The pyrimidine nucleotide de novo biosynthetic pathway derives in part from the central metabolic precursors oxaloacetate and D-ribose 5-phosphate. L-aspartate, a precursor of pyrimidine ribonucleotides, is derived from oxaloacetate, which is generated in the TCA cycle. About This Pathway The de novo biosynthesis of UMP appears to be one of the most ancient biochemical pathways as it is evolutionary conserved in all species. The pathway converts hydrogencarbonate, L-glutamine, L-aspartate and 5-phospho-α-D-ribose 1-diphosphate (PRPP) to UMP (UMP), a pyrimidine nucleotide that can be subsequently converted to all other pyrimidine nucleotides. The enzyme UMP kinase catalyzes the phosphorylation of UMP to form UDP. The eukaryotic enzyme also catalyzes the phosphorylation of CMP to CDP, and was thus named UMP/CMP kinase [PMID 15604701]. The penultimate enzyme in this pathway, nucleoside diphosphate kinase (NDK), catalyzes a reaction in which the terminal phosphate of a nucleoside triphosphate is transferred to a nucleoside diphosphate - in this case, the transfer of a phosphate from the purine ATP to the pyrimidine UDP, forming UTP. The enzyme has a broad substrate specificity, and is involved in the biosynthesis of several nucleoside-triphosphates, including formation of CTP from CDP. Interconversion between thymidine and cytidine nucleotides is possible only at the level of nucleoside triphosphates, by the glutamine (or ammonia)-dependent enzyme CTP synthase.

Steps:
[UMP biosynthesis I]
1. 2 ATP + L-glutamine + hydrogen carbonate + H2O => L-glutamate + carbamoyl phosphate + 2 ADP + phosphate + 2 H+ (EC 6.3.5.5; CARBPSYN-RXN)
   enzyme: carbamoyl phosphate synthetase, encoded by E_GWEUK.8.9.1, EUGENE.1600010130
2. L-aspartate + carbamoyl phosphate => H+ + N-carbamoyl-L-aspartate + phosphate (EC 2.1.3.2; ASPCARBTRANS-RXN)
   enzyme: aspartate carbamoyltransferase, encoded by FGENESH1_PM.C_CHR_140004
3. H+ + N-carbamoyl-L-aspartate => (S)-dihydroorotate + H2O (EC 3.5.2.3; DIHYDROOROT-RXN)
   enzyme: dihydroorotase, encoded by EUGENE.2100010091, EUGENE.1300010214
4. an electron-transfer quinone + (S)-dihydroorotate [in] => an electron-transfer quinol + orotate [in] (EC 1.3.5.2; DIHYDROOROTATE-DEHYDROGENASE-RXN; location: inner membrane (sensu Gram-negative Bacteria))
   enzyme: dihydroorotate dehydrogenase, encoded by FGENESH1_PM.C_CHR_12000005
5. 5-phospho-α-D-ribose 1-diphosphate + orotate => orotidine 5'-phosphate + diphosphate (EC 2.4.2.10; OROPRIBTRANS-RXN)
   enzyme: orotate phosphoribosyltransferase, encoded by FGENESH1_PG.C_CHR_3000094, FGENESH1_PM.C_CHR_30030
6. orotidine 5'-phosphate + H+ => UMP + CO2 (EC 4.1.1.23; OROTPDECARB-RXN)
   enzyme: orotidine-5'-phosphate decarboxylase, encoded by FGENESH1_PG.C_CHR_3000094, FGENESH1_PM.C_CHR_30030
[UTP and CTP de novo biosynthesis]
7. ATP + UMP => ADP + UDP (EC 2.7.4.22, 2.7.4.14; RXN-12002)
   enzyme: UMP kinase, encoded by FGENESH1_PM.C_CHR_15000038, E_GWEUK.1.674.1
8. ATP + UDP => ADP + UTP (EC 2.7.4.6; UDPKIN-RXN)
   no enzyme is linked to this step in the database
9. ATP + UTP + L-glutamine + H2O => 2 H+ + ADP + phosphate + CTP + L-glutamate (EC 6.3.4.2; CTPSYN-RXN)
   enzyme: CTP synthetase, encoded by EUGENE.0100010387

Genes (11): E_GWEUK.8.9.1, EUGENE.1600010130, FGENESH1_PM.C_CHR_140004, EUGENE.2100010091, EUGENE.1300010214, FGENESH1_PM.C_CHR_12000005, FGENESH1_PG.C_CHR_3000094, FGENESH1_PM.C_CHR_30030, FGENESH1_PM.C_CHR_15000038, E_GWEUK.1.674.1, EUGENE.0100010387
